Folate metabolism in Alistipes onderdonkii ERR1203947
Subsystem of AGORA2 Alistipes onderdonkii ERR1203947, a genome-scale metabolic model of Alistipes onderdonkii ERR1203947, version 2.01. It holds 19 reactions and 12 genes.

1. alkaline phosphatase (Dihydroneopterin), EC 3.1.3.1
   7,8-dihydroneopterin 3-triphosphate(4-) + 3 H2O -> Dihydroneopterin + 2 H+ + 3 phosphate  (cytosol)
   Genes: ERR1203947.contigs.RAST.CDS.2289 or ERR1203947.contigs.RAST.CDS.2130

2. dihydroneopterin aldolase, EC 4.1.2.25
   Dihydroneopterin -> 2-Amino-4-hydroxy-6-hydroxymethyl-7,8-dihydropteridine + glycolaldehyde  (cytosol)
   Genes: ERR1203947.contigs.RAST.CDS.1818

3. dihydropteroate synthase, EC 2.5.1.15
   2-Amino-4-hydroxy-6-hydroxymethyl-7,8-dihydropteridine + 4-Aminobenzoate -> Dihydropteroate + H2O  (cytosol)
   Genes: ERR1203947.contigs.RAST.CDS.760

4. dihydrofolate synthase, EC 6.3.2.12
   ATP + Dihydropteroate + L-glutamate -> ADP + 7,8-Dihydrofolate + H+ + phosphate  (cytosol)
   Genes: ERR1203947.contigs.RAST.CDS.1099 and ERR1203947.contigs.RAST.CDS.1099

5. dihydrofolate reductase, EC 1.5.1.3
   7,8-Dihydrofolate + NADP+ <-> Folate + NADPH  (cytosol)
   Genes: ERR1203947.contigs.RAST.CDS.2884

6. Dihydrofolate Reductase, EC 1.5.1.3
   7,8-Dihydrofolate + H+ + NADPH <-> NADP+ + 5,6,7,8-Tetrahydrofolate  (cytosol)
   Genes: ERR1203947.contigs.RAST.CDS.2884

7. TetrahydrofolateL-glutamate gamma-ligase (ADP-forming), EC 6.3.2.17
   ATP + L-glutamate + 5,6,7,8-Tetrahydrofolate -> ADP + H+ + phosphate + Tetrahydrofolyl-[Glu](2)  (cytosol)
   Genes: ERR1203947.contigs.RAST.CDS.1099 and ERR1203947.contigs.RAST.CDS.1099

8. Glutamate formiminotransferase (EC 2.1.2.5) @ Glutamate formyltransferase
   5-Formiminotetrahydrofolate + L-glutamate <-> N-Formimidoyl-L-glutamate + H+ + 5,6,7,8-Tetrahydrofolate  (cytosol)
   Genes: ERR1203947.contigs.RAST.CDS.1404

9. 2-amino-4-hydroxy-6-hydroxymethyldihydropteridine diphosphokinase, EC 2.7.6.3
   2-Amino-4-hydroxy-6-hydroxymethyl-7,8-dihydropteridine + ATP -> 2-Amino-4-hydroxy-6-hydroxymethyl-7,8-dihydropteridine diphosphate + AMP + H+  (cytosol)
   Genes: ERR1203947.contigs.RAST.CDS.588

10. dihydropteroate synthase, EC 2.5.1.15
   2-Amino-4-hydroxy-6-hydroxymethyl-7,8-dihydropteridine diphosphate + 4-Aminobenzoate -> Dihydropteroate + Diphosphate  (cytosol)
   Genes: ERR1203947.contigs.RAST.CDS.760

11. 5-Formethyltetrahydrofolate Cyclo-Ligase, EC 6.3.3.2
   5-formyltetrahydrofolate(2-) + ATP -> ADP + 5,10-Methenyltetrahydrofolate + phosphate  (cytosol)
   Genes: ERR1203947.contigs.RAST.CDS.2916

12. Methenyltetrahydrofolate Cyclohydrolase, EC 3.5.4.9
   H2O + 5,10-Methenyltetrahydrofolate <-> 10-Formyltetrahydrofolate + H+  (cytosol)
   Genes: ERR1203947.contigs.RAST.CDS.3011 and ERR1203947.contigs.RAST.CDS.3011

13. Folylpolyglutamate Synthetase (10Fthf), EC 6.3.2.17
   10-Formyltetrahydrofolate + ATP + 4 L-glutamate -> 10-formyltetrahydrofolate-[Glu](5) + ADP + 3 H2O + H+ + phosphate  (cytosol)
   Genes: ERR1203947.contigs.RAST.CDS.1099 and ERR1203947.contigs.RAST.CDS.1099

14. Methylenetetrahydrofolate Dehydrogenase (NADP), EC 1.5.1.5
   5,10-Methylenetetrahydrofolate + NADP+ <-> 5,10-Methenyltetrahydrofolate + NADPH  (cytosol)
   Genes: ERR1203947.contigs.RAST.CDS.3011 and ERR1203947.contigs.RAST.CDS.3011

15. methylenetetrahydrofolate reductase NADPH2, EC 1.5.1.20
   5-Methyltetrahydrofolate + NADP+ <-> 2 H+ + 5,10-Methylenetetrahydrofolate + NADPH  (cytosol)
   Genes: ERR1203947.contigs.RAST.CDS.2115

16. GTP 7, 8-8, 9-Dihydrolase, EC 3.5.4.16
   GTP + H2O -> Formamidopyrimidine nucleoside triphosphate  (cytosol)
   Genes: ERR1203947.contigs.RAST.CDS.1254

17. Formamidopyrimidine Nucleoside Triphosphate 7, 8-8, 9-Dihydrolase, EC 3.5.4.16
   Formamidopyrimidine nucleoside triphosphate + H2O -> 2,5-Diaminopyrimidine nucleoside triphosphate + Formate + H+  (cytosol)
   Genes: ERR1203947.contigs.RAST.CDS.1254

18. GTP 7, 8-8, 9-Dihydrolase, EC 3.5.4.16
   2,5-Diaminopyrimidine nucleoside triphosphate -> 2,5-Diamino-6-(5-triphosphoryl-3,4-trihydroxy-2-oxopentyl)- amino-4-oxopyrimidine  (cytosol)
   Genes: ERR1203947.contigs.RAST.CDS.1254

19. 2-Amino-4-Hydroxy-6- (Erythro-1, 2, 3-Trihydroxypropyl) Dihydropteridine Triphosphate 7, 8-8, 9-Dihydrolase, EC 3.5.4.16
   7,8-dihydroneopterin 3-triphosphate(4-) + H2O -> 2,5-Diamino-6-(5-triphosphoryl-3,4-trihydroxy-2-oxopentyl)- amino-4-oxopyrimidine  (cytosol)
   Genes: ERR1203947.contigs.RAST.CDS.1254